Glycogen biosynthesis in Drosophila albomicans

Class: Glycan biosynthesis. Proteins placed by automatic annotation (unreviewed entries).

Member: glycogen(starch) synthase (EC 2.4.1.11). Genes: LOC117574199 (A0A6P8XLD8)
  [(1->4)-alpha-D-glucosyl](n) + UDP-alpha-D-glucose = [(1->4)-alpha-D-glucosyl](n+1) + UDP + H(+) [RHEA:18549]
Member: UTP--glucose-1-phosphate uridylyltransferase (EC 2.7.7.9). Genes: LOC117572278 (A0A6P8X3W9)
  alpha-D-glucose 1-phosphate + UTP + H(+) = UDP-alpha-D-glucose + diphosphate [RHEA:19889]
